Transport reactions in the metabolic network seed_Seed272947_1 of Rickettsia prowazekii (strain Madrid E)

- TRANS-RXNBWI-115637.ce.maizeexp.GLT_GLT (rxn05297): H(+) (translocated) [extracellular region] + L-glutamate [extracellular region] <=> H(+) (translocated) [cytoplasm] + L-glutamate [cytoplasm]. Genes: peg.170
- TRANS-RXNBWI-115531.ce (rxn05578): H(+) (translocated) [extracellular region] + sn-glycerol 3-phosphate [extracellular region] <=> H(+) (translocated) [cytoplasm] + sn-glycerol 3-phosphate [cytoplasm]. Genes: peg.52
- (K++H+)-ATPase (rxn10168): ATP [cytoplasm] + K(+) [extracellular region] + H2O [cytoplasm] => ADP [cytoplasm] + H(+) [cytoplasm] + K(+) [cytoplasm] + phosphate [cytoplasm]. EC 7.2.2.6
- TRANS-RXNBWI-115637.ce.maizeexp.ILE_ILE (rxn05244): H(+) (translocated) [extracellular region] + L-isoleucine [extracellular region] <=> H(+) (translocated) [cytoplasm] + L-isoleucine [cytoplasm]
- ATP phosphohydrolase (Mg2+-importing) (rxn10571): ATP [cytoplasm] + Mg(2+) [extracellular region] + H2O [cytoplasm] => ADP [cytoplasm] + H(+) [cytoplasm] + Mg(2+) [cytoplasm] + phosphate [cytoplasm]. EC 7.2.2.14
- ABC-type manganese permease complex (rxn05149): ATP [cytoplasm] + Mn(2+) [extracellular region] + H2O [cytoplasm] => ADP [cytoplasm] + H(+) [cytoplasm] + Mn(2+) [cytoplasm] + phosphate [cytoplasm]. EC 7.2.2.5
- NADH dehydrogenase (ubiquinone-8 & 3.5 protons) (rxn10122): 7 H(+) (translocated) [extracellular region] + 2 ubiquinol-8 [cytoplasm] + 2 NAD(+) [cytoplasm] <=> 7 H(+) (translocated) [cytoplasm] + 2 NADH [cytoplasm] + 2 ubiquinone-8 [cytoplasm] + 2 H(+) [cytoplasm]. Genes: (peg.111 and peg.270 and peg.271 and peg.272 and peg.341 and peg.342 and peg.343 and peg.344 and peg.345) or (peg.111 and peg.341 and peg.342 and peg.343 and peg.344 and peg.345 and peg.744 and peg.745 and peg.746 and peg.747 and peg.749 and peg.750 and peg.751). EC 1.6.5.3
- NMN permease (rxn10181): beta-nicotinamide D-ribonucleotide [extracellular region] <=> beta-nicotinamide D-ribonucleotide [cytoplasm]
- TRANS-RXNAVI-26568.ce (rxn05468): O2 [extracellular region] <=> O2 [cytoplasm]
- phosphate-transporting ATPase (rxn05145): ADP [cytoplasm] + H(+) [cytoplasm] + 2 phosphate [cytoplasm] <=> ATP [cytoplasm] + phosphate [extracellular region] + H2O [cytoplasm]. EC 7.3.2.1
- riboflavin transport in via proton symport (rxn05645): H(+) (translocated) [extracellular region] + riboflavin [extracellular region] <=> H(+) (translocated) [cytoplasm] + riboflavin [cytoplasm]
- sulfate transport in via proton symport (rxn05651): H(+) (translocated) [extracellular region] + sulfate [extracellular region] <=> H(+) (translocated) [cytoplasm] + sulfate [cytoplasm]
- NAD(P) transhydrogenase (rxn10125): 2 H(+) (translocated) [extracellular region] + NADH [cytoplasm] + NADP(+) [cytoplasm] <=> 2 H(+) (translocated) [cytoplasm] + NAD(+) [cytoplasm] + NADPH [cytoplasm]. Genes: peg.72 and peg.814 and peg.815. EC 1.6.1.1
- 4-Hydroxybenzoate transport via proton symport (rxn12549): H(+) (translocated) [extracellular region] + 4-hydroxybenzoate [extracellular region] <=> H(+) (translocated) [cytoplasm] + 4-hydroxybenzoate [cytoplasm]
- TRANS-RXNBWI-115637.ce.maizeexp.VAL_VAL (rxn05669): H(+) (translocated) [extracellular region] + L-valine [extracellular region] <=> H(+) (translocated) [cytoplasm] + L-valine [cytoplasm]
- zinc transport via ABC system (rxn05150): ATP [cytoplasm] + Zn(2+) [extracellular region] + H2O [cytoplasm] => ADP [cytoplasm] + Zn(2+) [cytoplasm] + H(+) [cytoplasm] + phosphate [cytoplasm]. Genes: peg.787. EC 7.2.2.20
- Biotin ABC transporter (rxn05223): ATP [cytoplasm] + biotin [extracellular region] + H2O [cytoplasm] => ADP [cytoplasm] + biotin [cytoplasm] + H(+) [cytoplasm] + phosphate [cytoplasm]. Genes: peg.311
- TRANS-RXNBWI-115637.ce.maizeexp.HIS_HIS (rxn05299): H(+) (translocated) [extracellular region] + L-histidine [extracellular region] <=> H(+) (translocated) [cytoplasm] + L-histidine [cytoplasm]
- TRANS-RXNBWI-115637.ce.maizeexp.PHE_PHE (rxn05306): H(+) (translocated) [extracellular region] + L-phenylalanine [extracellular region] <=> H(+) (translocated) [cytoplasm] + L-phenylalanine [cytoplasm]
- TRANS-RXN4LZ-7041.ce (rxn05667): urea [extracellular region] <=> urea [cytoplasm]
- ATP phosphohydrolase (polar-amino-acid-importing) (rxn05237): ATP [cytoplasm] + L-cysteine [extracellular region] + H2O [cytoplasm] => ADP [cytoplasm] + H(+) [cytoplasm] + L-cysteine [cytoplasm] + phosphate [cytoplasm]. EC 3.6.3.21
- cytochrome-c oxidase (H+/e- = 2) (rxn10043): 8 H(+) (translocated) [extracellular region] + 4 Cytochrome c3 [cytoplasm] + 2 H2O [cytoplasm] <=> 8 H(+) (translocated) [cytoplasm] + 4 Cytochrome c2 [cytoplasm] + O2 [cytoplasm]. Genes: peg.184 and peg.390 and peg.391. EC 1.9.3.1
- coupling factors (F0, F1 and CF1) (rxn10042): 4 H(+) (translocated) [extracellular region] + ADP [cytoplasm] + H(+) [cytoplasm] + phosphate [cytoplasm] <=> 4 H(+) (translocated) [cytoplasm] + ATP [cytoplasm] + H2O [cytoplasm]. Genes: peg.18 and peg.20 and peg.21 and peg.754 and peg.755 and peg.756 and peg.757 and peg.758. EC 7.1.2.2
- TRANS-RXNBWI-115572.ce.maizeexp.GUANOSINE_GUANOSINE (rxn05204): H(+) (translocated) [extracellular region] + guanosine [extracellular region] <=> H(+) (translocated) [cytoplasm] + guanosine [cytoplasm]
- TRANS-RXN-203.ce (rxn05318): H(+) (translocated) [extracellular region] + adenosine [extracellular region] <=> H(+) (translocated) [cytoplasm] + adenosine [cytoplasm]
- Na+/glutamate symport (rxn05298): Na(+) [extracellular region] + L-glutamate [extracellular region] <=> Na(+) [cytoplasm] + L-glutamate [cytoplasm]. Genes: peg.170
- TRANS-RXNBWI-115637.ce.maizeexp.TRP_TRP (rxn05663): H(+) (translocated) [extracellular region] + L-tryptophan [extracellular region] <=> H(+) (translocated) [cytoplasm] + L-tryptophan [cytoplasm]
- Transport of cytidine, extracellular (rxn05198): H(+) (translocated) [extracellular region] + cytidine [extracellular region] <=> H(+) (translocated) [cytoplasm] + cytidine [cytoplasm]
- TRANS-RXNBWI-115637.ce.maizeexp.LEU_LEU (rxn05243): H(+) (translocated) [extracellular region] + L-leucine [extracellular region] <=> H(+) (translocated) [cytoplasm] + L-leucine [cytoplasm]
- cytochrome oxidase bd (menaquinol-8: 2 protons) (rxn10806): 4 H(+) (translocated) [cytoplasm] + 2 menaquinol-8 [cytoplasm] + O2 [cytoplasm] => 4 H(+) (translocated) [extracellular region] + 2 menaquinone-8 [cytoplasm] + 2 H2O [cytoplasm]. Genes: peg.122 or (peg.259 and peg.260)
- oligopeptide-transporting ATPase (rxn05535): ATP [cytoplasm] + glycyl-L-methionine [extracellular region] + H2O [cytoplasm] => ADP [cytoplasm] + glycyl-L-methionine [cytoplasm] + H(+) [cytoplasm] + phosphate [cytoplasm]. EC 3.6.3.23
- TRANS-RXNBWI-115637.ce.maizeexp.ARG_ARG (rxn05303): H(+) (translocated) [extracellular region] + L-arginine [extracellular region] => H(+) (translocated) [cytoplasm] + L-arginine [cytoplasm]
- calcium transport via ABC system (rxn10447): Ca(2+) [extracellular region] + ATP [cytoplasm] + H2O [cytoplasm] => ADP [cytoplasm] + Ca(2+) [cytoplasm] + H(+) [cytoplasm] + phosphate [cytoplasm]. EC 3.6.3.8
- TRANS-RXN-139.ce (rxn10473): chloride [extracellular region] <=> chloride [cytoplasm]
- CO2 transporter via diffusion (rxn05467): CO2 [extracellular region] <=> CO2 [cytoplasm]
- CoA transporter (rxn10832): CoA [extracellular region] <=> CoA [cytoplasm]
- RXNBWI-115367.ce (rxn05166): ATP [cytoplasm] + Co(2+) [extracellular region] + H2O [cytoplasm] => ADP [cytoplasm] + H(+) [cytoplasm] + Co(2+) [cytoplasm] + phosphate [cytoplasm]
- Copper transport via ABC system (rxn10481): ATP [cytoplasm] + Cu(2+) [extracellular region] + H2O [cytoplasm] => ADP [cytoplasm] + H(+) [cytoplasm] + Cu(2+) [cytoplasm] + phosphate [cytoplasm]. EC 3.6.3.4
- cytochrome oxidase bo3 (ubiquinol-8: 2.5 protons) (rxn10113): 5 H(+) (translocated) [cytoplasm] + 2 ubiquinol-8 [cytoplasm] + O2 [cytoplasm] => 5 H(+) (translocated) [extracellular region] + 2 ubiquinone-8 [cytoplasm] + 2 H2O [cytoplasm]. Genes: peg.122 or (peg.259 and peg.260)
- TRANS-RXNBWI-115401.ce.maizeexp.OH_OH (rxn05319): H2O [cytoplasm] => H2O [extracellular region]
- iron (II) transport via ABC system (rxn05555): ATP [cytoplasm] + Fe(2+) [extracellular region] + H2O [cytoplasm] => ADP [cytoplasm] + Fe(2+) [cytoplasm] + H(+) [cytoplasm] + phosphate [cytoplasm]
- ATP phosphohydrolase (ferric-ion-transporting) (rxn05195): ATP [cytoplasm] + Fe(3+) [extracellular region] + H2O [cytoplasm] => ADP [cytoplasm] + Fe(3+) [cytoplasm] + H(+) [cytoplasm] + phosphate [cytoplasm]. EC 7.2.2.7
- folate transport via proton simport (rxn05255): H(+) (translocated) [extracellular region] + folate [extracellular region] <=> H(+) (translocated) [cytoplasm] + folate [cytoplasm]
